# Glutathione metabolism - Methanocaldococcus bathoardescens
KEGG pathway mjh00480
Organism: Methanocaldococcus bathoardescens (Prokaryotes > Archaea > Methanobacteriota > Methanocaldococcus)
Projected from a reference pathway through KEGG orthologs, so not all of it need apply to this organism.
Class: Metabolism > Metabolism of other amino acids

Reactions:
  Putrescine => Spermidine. S-Adenosylmethioninamine + Putrescine <=> 5'-Methylthioadenosine + Spermidine (R01920, EC 2.5.1.16). Catalysed by spermidine synthase: JH146_0885.
  Cadaverine => Aminopropylcadaverine. S-Adenosylmethioninamine + Cadaverine <=> 5'-Methylthioadenosine + Aminopropylcadaverine (R08359, EC 2.5.1.16). Catalysed by spermidine synthase: JH146_0885.
